Menaquinone biosynthesis in Oceanirhabdus W0125-5

Genome GCF_027938815.1 (Clostridia); 9 of 12 orthologous groups present.

- MenF, Isochorismate synthase (COG1169; EC 5.4.4.2): OW730_RS26705 (WP_271227101.1, 381 aa)
- MenD, 2-succinyl-5-enolpyruvyl-6-hydroxy-3-cyclohexene-1-carboxylate synthase (COG1165; EC 2.2.1.9): OW730_RS26700 (WP_271227100.1, 549 aa)
- MenH, 2-succinyl-6-hydroxy-2,4-cyclohexadiene-1-carboxylate synthase (COG0596; EC 4.2.99.20): OW730_RS02755 (WP_271227566.1, 243 aa), OW730_RS06740 (WP_271228298.1, 246 aa), OW730_RS14880 (WP_271224845.1, 295 aa), OW730_RS15725 (WP_271224998.1, 347 aa), OW730_RS17985 (WP_271225433.1, 353 aa), OW730_RS19770 (WP_271225767.1, 277 aa), OW730_RS23645 (WP_271226512.1, 261 aa), OW730_RS24115 (WP_271226602.1, 263 aa), OW730_RS24390 (WP_271226654.1, 286 aa), OW730_RS24930 (WP_271226759.1, 271 aa), OW730_RS26695 (WP_271227099.1, 264 aa)
- MenE/FadK, O-succinylbenzoic acid-CoA ligase (COG0318; EC 6.2.1.26): OW730_RS12320 (WP_271229313.1, 2133 aa), OW730_RS22230 (WP_271226243.1, 2119 aa), OW730_RS26685 (WP_271227097.1, 447 aa)
- MenB, 1,4-dihydroxy-2-naphthoyl-CoA synthase (COG0447; EC 4.1.3.36): OW730_RS26690 (WP_271227098.1, 280 aa)
- FadM, 1,4-dihydroxy-2-naphthoyl-CoA hydrolase (COG0824; EC 3.1.2.28): OW730_RS03315 (WP_271227676.1, 140 aa)
- MenA, 1,4-dihydroxy-2-naphthoate polyprenyltransferase (COG1575; EC 2.5.1.74): OW730_RS25940 (WP_271226954.1, 315 aa), OW730_RS26670 (WP_271227094.1, 299 aa)
- Add, 6-amino-6-deoxyfutalosine deaminase (COG1816; EC 3.5.4.40): OW730_RS03495 (WP_271227711.1, 331 aa), OW730_RS09710 (WP_271228824.1, 938 aa), OW730_RS21825 (WP_271226164.1, 927 aa), OW730_RS24380 (WP_271226652.1, 314 aa), OW730_RS26460 (WP_271227053.1, 315 aa)
- MtnN, Futalosine hydrolase (COG0775; EC 3.2.2.26): OW730_RS16825 (WP_271225212.1, 230 aa), OW730_RS18475 (WP_271225529.1, 228 aa)
Not found in this genome: MenC (COG1441), MqnA (COG1427), MqnD (COG2107)
